EMBL GEMs Polynucleobacter cosmopolitanus MWH MoIso2: Lysine biosynthesis
Organism: Polynucleobacter cosmopolitanus MWH MoIso2
3 reactions and 2 genes.
The model file names no subsystems; reactions are grouped by the subsystem or pathway that their identifiers have in BiGG, VMH, KEGG or MetaCyc, so a group may be only a fragment of its pathway.

1. L-2,3,4,5-tetrahydrodipicolinate N2-acetyltransferase (THPAT), EC 2.3.1.89
   Acetyl-CoA + H2O + 2,3,4,5-Tetrahydrodipicolinate → Coenzyme A + N-Acetyl-L-2-amino-6-oxopimelate  (cytosol)
   Genes: WP_089515223.1

2. E N-acetyl-L,L-diaminopimelate aminotransferase (ADAPAT), EC 2.6.1.-
   L-Glutamate + N-Acetyl-L-2-amino-6-oxopimelate ⇌ 2-Oxoglutarate + N6-Acetyl-LL-2,6-diaminoheptanedioate  (cytosol)
   Genes: WP_089514653.1

3. N-acetyl-L,L-diaminopimelate deacetylase (DAPDA), EC 3.5.1.47
   H2O + N6-Acetyl-LL-2,6-diaminoheptanedioate ⇌ LL-2,6-Diaminoheptanedioate + Acetate  (cytosol)